L-valine biosynthesis in Kiritimatiella glycovorans

Class: Amino-acid biosynthesis. Proteins placed by automatic annotation (unreviewed entries).

Sub-pathway: L-valine from pyruvate
Step 1 of 4: acetolactate synthase (EC 2.2.1.6). Genes: ilvB (L21SP4_01161, A0A0G3EHX8), ilvH (L21SP4_01160, A0A0G3EJV3)
  2 pyruvate + H(+) = (2S)-2-acetolactate + CO2 [RHEA:25249]
Step 3 of 4: dihydroxy-acid dehydratase (EC 4.2.1.9). Genes: ilvD (L21SP4_00018, A0A0G3EAM9)
  (2R,3R)-2,3-dihydroxy-3-methylpentanoate = (S)-3-methyl-2-oxopentanoate + H2O [RHEA:27694]
  (2R)-2,3-dihydroxy-3-methylbutanoate = 3-methyl-2-oxobutanoate + H2O [RHEA:24809]
Step 4 of 4: branched-chain-amino-acid transaminase (EC 2.6.1.42). Genes: ilvE_2 (L21SP4_02111, A0A0G3EG80)
  L-valine + 2-oxoglutarate = 3-methyl-2-oxobutanoate + L-glutamate [RHEA:24813]
  L-leucine + 2-oxoglutarate = 4-methyl-2-oxopentanoate + L-glutamate [RHEA:18321]
  L-isoleucine + 2-oxoglutarate = (S)-3-methyl-2-oxopentanoate + L-glutamate [RHEA:24801]

Not placed at a step:
Other members. Genes: ilvC (L21SP4_01653, A0A0G3EEK7)
